# Glycolysis / Gluconeogenesis - Octopus sinensis (East Asian common octopus)
KEGG pathway osn00010
Organism: Octopus sinensis (East Asian common octopus) (Eukaryotes > Animals > other Protostomes > Mollusks)
Projected from a reference pathway through KEGG orthologs, so not all of it need apply to this organism.
Class: Metabolism > Carbohydrate metabolism

Glycolysis is the process of converting glucose into pyruvate and generating small amounts of ATP (energy) and NADH (reducing power). It is a central pathway that produces important precursor metabolites: six-carbon compounds of glucose-6P and fructose-6P and three-carbon compounds of glycerone-P, glyceraldehyde-3P, glycerate-3P, phosphoenolpyruvate, and pyruvate. Acetyl-CoA, another important precursor metabolite, is produced by oxidative decarboxylation of pyruvate. When the enzyme genes of this pathway are examined in completely sequenced genomes, the reaction steps of three-carbon compounds from glycerone-P to pyruvate form a conserved core module, which is found in almost all organisms and which sometimes contains operon structures in bacterial genomes. Gluconeogenesis is a synthesis pathway of glucose from noncarbohydrate precursors. It is essentially a reversal of glycolysis with minor variations of alternative paths.

[Glycolysis (Embden-Meyerhof pathway), glucose => pyruvate (module M00001, complete in this genome)]
(1) alpha-D-Glucose => alpha-D-Glucose 6-phosphate. ATP + alpha-D-Glucose <=> ADP + alpha-D-Glucose 6-phosphate (R01786, EC 2.7.1.1). Catalysed by hexokinase: 115218807, 115223159, 115231017. Alternatively: alpha-D-Glucose + ADP <=> alpha-D-Glucose 6-phosphate + AMP (R09085, EC 2.7.1.147). Catalysed by ADP-dependent glucokinase: 115210649, 115219805.
(2) alpha-D-Glucose 6-phosphate <=> D-Fructose 6-phosphate (R13199, EC 5.3.1.9). Catalysed by glucose-6-phosphate isomerase: 115216343.
(3) D-Fructose 6-phosphate => D-Fructose 1,6-bisphosphate. ATP + D-Fructose 6-phosphate <=> ADP + D-Fructose 1,6-bisphosphate (R00756, EC 2.7.1.11). Catalysed by 6-phosphofructokinase 1: 115209955.
(4) D-Fructose 1,6-bisphosphate <=> Glycerone phosphate + D-Glyceraldehyde 3-phosphate (R01068, EC 4.1.2.13). Catalysed by fructose-bisphosphate aldolase, class I: 115226244.
(5) Glycerone phosphate <=> D-Glyceraldehyde 3-phosphate. D-Glyceraldehyde 3-phosphate <=> Glycerone phosphate (R01015, EC 5.3.1.1). Catalysed by triosephosphate isomerase (TIM): 115218066, 118761534.
(6) D-Glyceraldehyde 3-phosphate <=> 3-Phospho-D-glyceroyl phosphate. D-Glyceraldehyde 3-phosphate + Orthophosphate + NAD+ <=> 3-Phospho-D-glyceroyl phosphate + NADH + H+ (R01061, EC 1.2.1.12). Catalysed by glyceraldehyde 3-phosphate dehydrogenase (phosphorylating): 115216358, 115217845.
(7) 3-Phospho-D-glyceroyl phosphate <=> 3-Phospho-D-glycerate. ATP + 3-Phospho-D-glycerate <=> ADP + 3-Phospho-D-glyceroyl phosphate (R01512, EC 2.7.2.3). Catalysed by phosphoglycerate kinase: 115218470.
(8) 3-Phospho-D-glycerate <=> 2-Phospho-D-glycerate. 2-Phospho-D-glycerate <=> 3-Phospho-D-glycerate (R01518, EC 5.4.2.11). Catalysed by 2,3-bisphosphoglycerate-dependent phosphoglycerate mutase: 115219769.
(9) 2-Phospho-D-glycerate <=> Phosphoenolpyruvate. 2-Phospho-D-glycerate <=> Phosphoenolpyruvate + H2O (R00658, EC 4.2.1.11). Catalysed by enolase 1/2/3: 115224300, 115228554; enolase 4: 115219336.
(10) Phosphoenolpyruvate => Pyruvate. ATP + Pyruvate <=> ADP + Phosphoenolpyruvate (R00200, EC 2.7.1.40). Catalysed by pyruvate kinase: 115219823, 115220020, 115229216.

[Gluconeogenesis, oxaloacetate => fructose-6P (module M00003, complete in this genome)]
(1) Oxaloacetate => Phosphoenolpyruvate. GTP + Oxaloacetate <=> GDP + Phosphoenolpyruvate + CO2 (R00431, EC 4.1.1.32). Catalysed by phosphoenolpyruvate carboxykinase (GTP): 115220892. Alternatively: ITP + Oxaloacetate <=> IDP + Phosphoenolpyruvate + CO2 (R00726, EC 4.1.1.32). Catalysed by phosphoenolpyruvate carboxykinase (GTP): 115220892.
(2) Phosphoenolpyruvate <=> 2-Phospho-D-glycerate. Reaction R00658 (115224300, 115228554, 115219336), as in step 9 of module M00001.
(3) 2-Phospho-D-glycerate <=> 3-Phospho-D-glycerate. Reaction R01518 (115219769), as in step 8 of module M00001.
(4) 3-Phospho-D-glycerate <=> 3-Phospho-D-glyceroyl phosphate. Reaction R01512 (115218470), as in step 7 of module M00001.
(5) 3-Phospho-D-glyceroyl phosphate <=> D-Glyceraldehyde 3-phosphate. Reaction R01061 (115216358, 115217845), as in step 6 of module M00001.
(6) D-Glyceraldehyde 3-phosphate <=> Glycerone phosphate. Reaction R01015 (115218066, 118761534), as in step 5 of module M00001.
(7) Glycerone phosphate + D-Glyceraldehyde 3-phosphate <=> D-Fructose 1,6-bisphosphate. Reaction R01068 (115226244), as in step 4 of module M00001.
(8) D-Fructose 1,6-bisphosphate => D-Fructose 6-phosphate. D-Fructose 1,6-bisphosphate + H2O <=> D-Fructose 6-phosphate + Orthophosphate (R00762, EC 3.1.3.11). Catalysed by fructose-1,6-bisphosphatase I: 115220925.

[Pyruvate oxidation, pyruvate => acetyl-CoA (module M00307, complete in this genome)]
(1) Pyruvate + Thiamin diphosphate => 2-(alpha-Hydroxyethyl)thiamine diphosphate. Pyruvate + Thiamin diphosphate <=> 2-(alpha-Hydroxyethyl)thiamine diphosphate + CO2 (R00014, EC 1.2.4.1). Catalysed by pyruvate dehydrogenase E1 component subunit alpha: 115209657; pyruvate dehydrogenase E1 component subunit beta: 115210811.
(2) 2-(alpha-Hydroxyethyl)thiamine diphosphate + Enzyme N6-(lipoyl)lysine <=> [Dihydrolipoyllysine-residue acetyltransferase] S-acetyldihydrolipoyllysine + Thiamin diphosphate (R03270, EC 1.2.4.1). Catalysed by pyruvate dehydrogenase E1 component subunit alpha: 115209657; pyruvate dehydrogenase E1 component subunit beta: 115210811.
(3) [Dihydrolipoyllysine-residue acetyltransferase] S-acetyldihydrolipoyllysine <=> Acetyl-CoA + Enzyme N6-(dihydrolipoyl)lysine. Acetyl-CoA + Enzyme N6-(dihydrolipoyl)lysine <=> CoA + [Dihydrolipoyllysine-residue acetyltransferase] S-acetyldihydrolipoyllysine (R02569, EC 2.3.1.12). Catalysed by pyruvate dehydrogenase E2 component (dihydrolipoyllysine-residue acetyltransferase): 115212314, 115230911.
* Alternative to steps 1-3: Pyruvate => Acetyl-CoA. Pyruvate + CoA + NAD+ <=> Acetyl-CoA + CO2 + NADH + H+ (R00209, EC 1.2.1.104). Catalysed by pyruvate dehydrogenase E1 component subunit alpha: 115209657; pyruvate dehydrogenase E1 component subunit beta: 115210811; dihydrolipoyl dehydrogenase: 115212731; pyruvate dehydrogenase E2 component (dihydrolipoyllysine-residue acetyltransferase): 115212314, 115230911.
(4) Enzyme N6-(dihydrolipoyl)lysine <=> Enzyme N6-(lipoyl)lysine. Enzyme N6-(dihydrolipoyl)lysine + NAD+ <=> Enzyme N6-(lipoyl)lysine + NADH + H+ (R07618, EC 1.8.1.4). Catalysed by dihydrolipoyl dehydrogenase: 115212731.

[Further reactions]
* alpha-D-Glucose <=> beta-D-Glucose (R01602, EC 5.1.3.3). Catalysed by aldose 1-epimerase: 115212933.
* beta-D-Glucose => beta-D-Glucose 6-phosphate. ATP + beta-D-Glucose <=> ADP + beta-D-Glucose 6-phosphate (R01600, EC 2.7.1.1). Catalysed by hexokinase: 115218807, 115223159, 115231017.
* beta-D-Glucose <=> beta-D-Glucose 6-phosphate. beta-D-Glucose + ADP <=> beta-D-Glucose 6-phosphate + AMP (R09086, EC 2.7.1.147). Catalysed by ADP-dependent glucokinase: 115210649, 115219805.
* alpha-D-Glucose 6-phosphate <=> beta-D-Glucose 6-phosphate (R02739, EC 5.1.3.15, 5.3.1.9). Catalysed by glucose-6-phosphate 1-epimerase: 115209101; glucose-6-phosphate isomerase: 115216343.
* alpha-D-Glucose 6-phosphate <=> beta-D-Fructose 6-phosphate (R02740, EC 5.3.1.9). Catalysed by glucose-6-phosphate isomerase: 115216343.
* 2,3-Bisphospho-D-glycerate => 2-Phospho-D-glycerate. 2,3-Bisphospho-D-glycerate + H2O <=> 2-Phospho-D-glycerate + Orthophosphate (R09532, EC 3.1.3.80). Catalysed by multiple inositol-polyphosphate phosphatase / 2,3-bisphosphoglycerate 3-phosphatase: 115225400.
* Acetate => Acetyl-CoA. ATP + Acetate + CoA <=> AMP + Diphosphate + Acetyl-CoA (R00235, EC 6.2.1.1). Catalysed by acetyl-CoA synthetase: 115213957, 115217101.
* Acetaldehyde <=> Acetate. Acetaldehyde + NAD+ + H2O <=> Acetate + NADH + H+ (R00710, EC 1.2.1.3). Catalysed by aldehyde dehydrogenase (NAD+): 115209315, 115217872, 115219110, 115222823; aldehyde dehydrogenase family 9 member A1: 115225913; aldehyde dehydrogenase family 7 member A1: 115218057.
* Acetaldehyde <=> Acetate. Acetaldehyde + NADP+ + H2O <=> Acetate + NADPH + H+ (R00711, EC 1.2.1.5). Catalysed by aldehyde dehydrogenase (NAD(P)+): 115209545.
* Ethanol <=> Acetaldehyde. Ethanol + NAD+ <=> Acetaldehyde + NADH + H+ (R00754, EC 1.1.1.1). Catalysed by S-(hydroxymethyl)glutathione dehydrogenase / alcohol dehydrogenase: 115213890.
* D-Glucose 1-phosphate <=> alpha-D-Glucose 6-phosphate (R00959, EC 5.4.2.2). Catalysed by phosphoglucomutase: 115223968; phosphoglucomutase / phosphopentomutase: 115223529.

[Compounds on the reference map, across all species]
Pyruvate; Acetyl-CoA; D-Glucose; Acetate; Oxaloacetate; Thiamin diphosphate; Phosphoenolpyruvate; Acetaldehyde; D-Fructose 6-phosphate; D-Glucose 1-phosphate; Glycerone phosphate; D-Glyceraldehyde 3-phosphate; (S)-Lactate; 3-Phospho-D-glycerate; beta-D-Glucose; 3-Phospho-D-glyceroyl phosphate; alpha-D-Glucose; D-Fructose 1,6-bisphosphate; Ethanol; 2-Phospho-D-glycerate; alpha-D-Glucose 6-phosphate; 2,3-Bisphospho-D-glycerate; beta-D-Glucose 6-phosphate; Salicin; 2-(alpha-Hydroxyethyl)thiamine diphosphate; Arbutin; Arbutin 6-phosphate; Salicin 6-phosphate; Enzyme N6-(lipoyl)lysine; Enzyme N6-(dihydrolipoyl)lysine; [Dihydrolipoyllysine-residue acetyltransferase] S-acetyldihydrolipoyllysine

[Modules complete in this genome]
* Glycolysis, core module involving three-carbon compounds (M00002)
* Gluconeogenesis, oxaloacetate => fructose-6P (M00003)
* Glycolysis (Embden-Meyerhof pathway), glucose => pyruvate (M00001)
* Pyruvate oxidation, pyruvate => acetyl-CoA (M00307)

[Related pathways]
* Citrate cycle (TCA cycle); Pentose phosphate pathway; Starch and sucrose metabolism; Pyruvate metabolism; Propanoate metabolism
